# Carbohydrate metabolism > nucleotide sugar biosynthesis > UDP-D-glucuronic acid synthesis > myo-inositol oxidation pathway (MIOP) > myo-inositol-1-phosphate synthase

Organism: Cyanidioschyzon merolae
Source: MapMan bin assignment (Mercator4 X4, Ensembl Plants 39)

Genes assigned to this bin (2):
- CYME_CMP190C (myo-inositol 1-phosphate synthase)
- CYME_CMR036C (myo-inositol 1-phosphate synthase)

Identifier: 3.8.3.2.1
Parent bin: Carbohydrate metabolism > nucleotide sugar biosynthesis > UDP-D-glucuronic acid synthesis > myo-inositol oxidation pathway (MIOP)
